Organism: Marchantia polymorpha
Source: MapMan bin assignment (MapMan store resource 538)

Genes assigned to this bin (1):
- mapoly0105s0003

MapMan bin: RNA processing > pre-RNA splicing > spliceosome-associated non-snRNP factor activities > regulatory kinase (PRP4K)
Identifier: 16.1.4.9
Parent bin: RNA processing > pre-RNA splicing > spliceosome-associated non-snRNP factor activities
